Pathway: alpha-Linolenic acid metabolism - Streptomyces griseochromogenes
KEGG pathway sgs00592
Organism: Streptomyces griseochromogenes (Prokaryotes > Bacteria > Actinomycetota > Streptomyces)
The steps and any description are KEGG's general ones. This genome's genes are matched to them by orthology.
Class: Metabolism > Lipid metabolism

[Reactions]
* OPC8-CoA => trans-2-Enoyl-OPC8-CoA. OPC8-CoA + FAD <=> trans-2-Enoyl-OPC8-CoA + FADH2 (R07888, EC 1.3.3.6). Catalysed by acyl-CoA oxidase: AVL59_26265.
* 3-Oxo-OPC8-CoA => OPC6-CoA. OPC6-CoA + Acetyl-CoA <=> CoA + 3-Oxo-OPC8-CoA (R07891, EC 2.3.1.16). Catalysed by acetyl-CoA acyltransferase: AVL59_32990, AVL59_11680, AVL59_38610.
* OPC6-CoA => trans-2-Enoyl-OPC6-CoA. OPC6-CoA + FAD <=> trans-2-Enoyl-OPC6-CoA + FADH2 (R07892, EC 1.3.3.6). Catalysed by acyl-CoA oxidase: AVL59_26265.
* 3-Oxo-OPC6-CoA => OPC4-CoA. OPC4-CoA + Acetyl-CoA <=> CoA + 3-Oxo-OPC6-CoA (R07895, EC 2.3.1.16). Catalysed by acetyl-CoA acyltransferase: AVL59_32990, AVL59_11680, AVL59_38610.
* OPC4-CoA => trans-2-Enoyl-OPC4-CoA. OPC4-CoA + FAD <=> trans-2-Enoyl-OPC4-CoA + FADH2 (R07896, EC 1.3.3.6). Catalysed by acyl-CoA oxidase: AVL59_26265.
* 3-Oxo-OPC4-CoA => (+)-7-Isojasmonic acid CoA. (+)-7-Isojasmonic acid CoA + Acetyl-CoA <=> CoA + 3-Oxo-OPC4-CoA (R07899, EC 2.3.1.16). Catalysed by acetyl-CoA acyltransferase: AVL59_32990, AVL59_11680, AVL59_38610.
